# DHFR
Organism: Homo sapiens

Predicted complexes listed under this subunit:
- DHFR, ABCF3 [hu.MAP3]
- PLA2G6, DHFR, ABCF3 [hu.MAP3]